Organism: Digitaria exilis
Source: MapMan bin assignment (PLAZA 5.0)

Genes assigned to this bin (2):
- Dexi6A01G0012570
- Dexi6B01G0010770

MapMan bin: Vesicle trafficking > post-Golgi trafficking > clathrin coated vesicle (CCV) machinery > AP-4 vacuole cargo adaptor complex > small subunit sigma (AP4S)
Identifier: 22.3.1.5.4
Parent bin: Vesicle trafficking > post-Golgi trafficking > clathrin coated vesicle (CCV) machinery > AP-4 vacuole cargo adaptor complex
